UMP biosynthesis via salvage pathway in Thermococcus aciditolerans

Class: Pyrimidine metabolism. Proteins placed by automatic annotation (unreviewed entries).

Sub-pathway: uracil from uridine (phosphorylase route)
Step 1 of 1: uridine phosphorylase (EC 2.4.2.3); pyrimidine-nucleoside phosphorylase (EC 2.4.2.2). Genes: udp (FPV09_05975, A0A5C0SLU8)
  uridine + phosphate = alpha-D-ribose 1-phosphate + uracil [RHEA:24388]

Sub-pathway: UMP from uracil
Step 1 of 1: uracil phosphoribosyltransferase (EC 2.4.2.9). Genes: upp (FPV09_05530, A0A5C0SNA2)
  UMP + diphosphate = 5-phospho-alpha-D-ribose 1-diphosphate + uracil [RHEA:13017]
